One subsystem of EMBL GEMs Rickettsia buchneri ISO7, a genome-scale metabolic model of Rickettsia buchneri ISO7: 4 reactions.
The model file names no subsystems; reactions are grouped by the subsystem or pathway that their identifiers have in BiGG, VMH, KEGG or MetaCyc, so a group may be only a fragment of its pathway.

- CoA + 4 H+ + O-Succinylbenzoyl-CoA <=> Succinyl-CoA + Benzoyl-CoA in the cytosol. Benzoylsuccinyl-CoA thiolase, no gene assigned.
- 4 H+ + Succinyl-CoA + Benzoate <=> Succinate + Benzoyl-CoA in the cytosol. Succinyl:benzoate CoA transferase, no gene assigned.
- NAD+ + Benzyl alcohol <=> H+ + NADH + Benzaldehyde in the cytosol. Benzyl alcohol dehydrogenase (EC 1.1.1.90), no gene assigned.
- H2O + NAD+ + Benzaldehyde => 2 H+ + NADH + Benzoate in the cytosol. Benzaldehyde dehydrogenase (EC 1.2.1.29), no gene assigned.

Subsystem: Aromatic Compound degradation